Organism: Chlamydomonas reinhardtii
Source: MapMan bin assignment (MapMan 3, JGI v5.5)

Genes assigned to this bin (1):
- CHLRE_16g675246v5 (uncharacterized protein)

MapMan bin: RNA > regulation of transcription > unclassified;RNA > regulation of transcription > PHD finger transcription factor;RNA > regulation of transcription > chromatin remodeling factors
Parent bin: RNA > regulation of transcription > unclassified;RNA > regulation of transcription > PHD finger transcription factor;RNA > regulation of transcription
